Organism: Cocos nucifera. Proteins placed by automatic annotation (unreviewed entries).

Other members. Genes: COCNU_04G015480 (A0A8K0I827)

Pathway: phosphatidylcholine biosynthesis (phospholipid metabolism) in Cocos nucifera.
